Cysteine Metabolism in Buchnera aphidicola BCifornacula
Subsystem of EMBL GEMs Buchnera aphidicola BCifornacula, a genome-scale metabolic model of Buchnera aphidicola BCifornacula. It holds 9 reactions and 5 genes.
The model file names no subsystems; reactions are grouped by the subsystem or pathway that their identifiers have in BiGG, VMH, KEGG or MetaCyc, so a group may be only a fragment of its pathway.

reaction | equation | compartment | EC | gene rule | PMID
AMPTASECG: Alanyl aminopeptidase (cys-gly) | Cys-Gly + H2O → L-Cysteine + Glycine | cytosol | 3.4.13.18 | WP_075434201.1 | -
CYSDSF: Cysteine desulfurase | L-Cysteine → L-Alanine + Sulfur | cytosol | - | WP_075434201.1 | -
SADT2: Sulfate adenyltransferase | ATP + GTP + H2O + Sulfate → Adenosine 5'-phosphosulfate + GDP + Phosphate + Diphosphate | cytosol | 2.7.7.4 | WP_075434140.1 | -
ADSK: Adenylyl-sulfate kinase | Adenosine 5'-phosphosulfate + ATP → ADP + H+ + 3'-Phosphoadenylyl sulfate | cytosol | 2.7.1.25 | - | -
PAPSR: Phosphoadenylyl-sulfate reductase (thioredoxin) | 3'-Phosphoadenylyl sulfate + Reduced thioredoxin → 2 H+ + Adenosine 3',5'-bisphosphate + Sulfite + Oxidized thioredoxin | cytosol | 1.8.4.8 | WP_082253700.1 | -
BPNT: 3',5'-bisphosphate nucleotidase | H2O + Adenosine 3',5'-bisphosphate → AMP + Phosphate | cytosol | 3.1.3.7 | - | -
PAPSR2: Phosphoadenylyl-sulfate reductase (glutaredoxin) | Glutaredoxin (reduced) + 3'-Phosphoadenylyl sulfate → Glutaredoxin (oxidized) + 2 H+ + Adenosine 3',5'-bisphosphate + Sulfite | cytosol | 1.8.4.8 | WP_075433737.1 | -
SERAT: Serine O-acetyltransferase | Acetyl-CoA + L-Serine ⇌ O-Acetyl-L-serine + Coenzyme A | cytosol | 2.3.1.30 | - | -
SLCYSS: O-acetyl-L-serine sulfhydrylase | O-Acetyl-L-serine + Thiosulfate → Acetate + S-Sulfo-L-cysteine | cytosol | 2.5.1.47 | WP_075433666.1 | -

Genes: WP_075434201.1, WP_082253700.1, WP_075433737.1, WP_075434140.1, WP_075433666.1